ABC transporters - Kosakonia radicincitans
KEGG pathway krd02010
Organism: Kosakonia radicincitans (Prokaryotes > Bacteria > Enterobacteria > Kosakonia)
The steps and any description are KEGG's general ones. This genome's genes are matched to them by orthology.
Class: Environmental Information Processing > Membrane transport

The ATP-binding cassette (ABC) transporters form one of the largest known protein families, and are widespread in bacteria, archaea, and eukaryotes. They couple ATP hydrolysis to active transport of a wide variety of substrates such as ions, sugars, lipids, sterols, peptides, proteins, and drugs. The structure of a prokaryotic ABC transporter usually consists of three components; typically two integral membrane proteins each having six transmembrane segments, two peripheral proteins that bind and hydrolyze ATP, and a periplasmic (or lipoprotein) substrate-binding protein. Many of the genes for the three components form operons as in fact observed in many bacterial and archaeal genomes. On the other hand, in a typical eukaryotic ABC transporter, the membrane spanning protein and the ATP-binding protein are fused, forming a multi-domain protein with the membrane-spanning domain (MSD) and the nucleotide-binding domain (NBD).

Interactions and regulation (reference wiring, genes placed by orthology)
* Sulfate/Thiosulfate is linked to the complex of A3780_16775 [cysA] + cysW + A3780_16785 [cysU] + A3780_16790 [cysP] (relation type not given).
* Orthophosphate is linked to the complex of A3780_24730 [pstB] + pstA + pstC + A3780_20880 [pstS]/A3780_24745 [pstS] (relation type not given).
* Molybdate/Tungstate is linked to the complex of A3780_24420 [wtpB] + A3780_24415 [wtpA] (relation type not given).
* Nitrate/Nitrite/Cyanate is linked to the complex of A3780_18805 [nrtC] + A3780_18810 [nrtB] + A3780_18815 [nrtA] (relation type not given).
* L-Lysine/L-Arginine/L-Ornithine is linked to the complex of A3780_00615 [argT]/A3780_11815 [argT]/A3780_16040 [argT] + A3780_16030 [hisQ] + A3780_16025 [hisM] + A3780_16020 [hisP] (relation type not given).
* L-Glutamine is linked to the complex of glnQ + glnP + glnH (relation type not given).
* Orthophosphoric monoester is linked to the complex of A3780_18230 [phnC] + A3780_18240 [phnE]/A3780_18245 [phnE] + A3780_18235 [phnD] (relation type not given).
* L-Histidine is linked to the complex of A3780_16020 [hisP] + A3780_16030 [hisQ] + A3780_16025 [hisM] + A3780_16035 [hisJ] (relation type not given).
* Taurine is linked to the complex of A3780_00895 [tauC] + A3780_00890 [tauA] (relation type not given).
* Alkanesulfonate is linked to the complex of ssuB/A3780_16530 [ssuB] + ssuC/A3780_16525 [ssuC] + A3780_00560 [ssuA]/A3780_07920 [ssuA]/A3780_16535 [ssuA] (relation type not given).
* L-Arginine is linked to the complex of A3780_07580 [artP] + A3780_07570 [artQ] + artM + A3780_07575 [artI] + A3780_07560 [artJ] (relation type not given).
* L-Glutamate/L-Aspartate is linked to the complex of artP + A3780_06425 [gltJ] + A3780_06420 [gltK] + A3780_06430 [gltI] (relation type not given).
* Spermidine/Putrescine is linked to the complex of potA + potB + potC + potD (relation type not given).
* Thiamine is linked to the complex of thiQ + thiP + tbpA (relation type not given).
* Fe3+ is linked to the complex of A3780_11295 [afuC]/A3780_18210 [afuC]/A3780_20935 [afuC] + A3780_11285 [afuB]/A3780_18215 [afuB]/A3780_20940 [afuB] + A3780_11290 [afuA]/A3780_18220 [afuA]/A3780_20945 [afuA] (relation type not given).
* Molybdate is linked to the complex of A3780_06835 [modF] + modC + modB + modA (relation type not given).
* L-Cystine is linked to the complex of A3780_00065 [tcyC]/A3780_14085 [tcyC]/A3780_26325 [tcyC] + A3780_00070 [tcyB]/A3780_14090 [tcyB]/A3780_26330 [tcyB] + A3780_00060 [tcyA]/A3780_14100 [tcyA]/A3780_26320 [tcyA] (relation type not given).
* L-Amino acid is linked to the complex of glnQ/A3780_22420 [aapP] + A3780_11130 [aapM]/A3780_22415 [aapM] + A3780_11125 [aapQ]/A3780_22410 [aapQ] + A3780_11120 [aapJ]/A3780_22405 [aapJ] (relation type not given).
* L-Cystine is linked to the complex of A3780_00575 [tcyN] + A3780_00585 [tcyM] + A3780_00580 [tcyL] + A3780_00590 [tcyK] (relation type not given).
* Lipoprotein is linked to the complex of lolD + A3780_08910 [lolC_E_F]/A3780_08920 [lolC_E_F] (relation type not given).
* Putrescine is linked to the complex of A3780_07535 [potI] + potG + A3780_07520 [potF] + A3780_07530 [potH] (relation type not given).
* Lipopolysaccharide is linked to the complex of A3780_22150 [lptB] + A3780_01370 [lptG] + A3780_01365 [lptF] (relation type not given).
* Maltose/Maltodextrin is linked to the complex of A3780_03740 [malK]/A3780_15310 [malK]/A3780_26195 [malK] + malG + malF + malE (relation type not given).
* Betaine/Choline/L-Proline is linked to the complex of A3780_16510 [proV]/A3780_18360 [proV] + A3780_16515 [proW]/A3780_18365 [proW] + proX/A3780_16495 [proX] (relation type not given).
* Betaine/Choline/L-Proline is linked to the complex of A3780_10295 [opuA]/A3780_15370 [opuA]/A3780_21225 [opuA] + A3780_10300 [opuBD] group (A3780_10300 [opuBD], A3780_10310 [opuBD], A3780_15365 [opuBD], A3780_15375 [opuBD], A3780_21215 [opuBD], A3780_21220 [opuBD]) + A3780_10305 [opuC]/A3780_15380 [opuC]/A3780_21210 [opuC] (relation type not given).
* Galactose oligosaccharide/Cyclomaltodextrin/Maltodextrin is linked to the complex of A3780_03740 [malK]/A3780_15310 [malK]/A3780_26195 [malK] + A3780_15295 [ganQ] + A3780_15300 [ganP] + A3780_15305 [cycB] (relation type not given).
* L-Valine/L-Leucine/L-Isoleucine is linked to the complex of livF/A3780_04070 [livF]/A3780_09070 [livF] + livG/A3780_09065 [livG] + livM/A3780_04080 [livM]/A3780_09060 [livM] + A3780_04085 [livH]/A3780_09055 [livH]/A3780_23200 [livH] + A3780_04090 [livK] group (A3780_04090 [livK], A3780_09050 [livK], A3780_23205 [livK], A3780_23215 [livK]) (relation type not given).
* Melibiose/Raffinose/Isomaltotriose is linked to the complex of A3780_03760 [msmG] + A3780_03755 [msmF] + A3780_03750 [msmE] (relation type not given).
* Mannitol/D-Sorbitol is linked to A3780_03740 [malK]/A3780_15310 [malK]/A3780_26195 [malK] (relation type not given).
* D-Methionine is linked to the complex of metN group (metN, A3780_00535 [metN], A3780_05195 [metN], A3780_19605 [metN], A3780_21710 [metN]) + A3780_00540 [metI] group (A3780_00540 [metI], A3780_03210 [metI], A3780_04775 [metI], A3780_05200 [metI], A3780_19600 [metI], A3780_21705 [metI]) + metQ group (metQ, A3780_00545 [metQ], A3780_04785 [metQ], A3780_05190 [metQ], A3780_19595 [metQ], A3780_21715 [metQ]) (relation type not given).
* Urea is linked to the complex of A3780_06940 [urtE]/A3780_12790 [urtE] + A3780_12795 [urtD] + A3780_12800 [urtC] + A3780_12805 [urtB] + A3780_12810 [urtA] (relation type not given).
* Pectate/D-Galacturonate is linked to the complex of A3780_19550 [togA] + A3780_19545 [togN] + A3780_19540 [togM] + A3780_19555 [togB] (relation type not given).
* Oligopeptide is linked to the complex of A3780_12345 [oppF] + oppD + A3780_12355 [oppC] + oppB + A3780_08050 [oppA]/A3780_12050 [oppA]/A3780_12365 [oppA] (relation type not given).
* Dipeptide/Heme/5-Aminolevulinate is linked to the complex of dppF + dppD + A3780_23815 [dppC] + A3780_23820 [dppB] + A3780_11485 [dppA]/A3780_11755 [dppA]/A3780_23825 [dppA] (relation type not given).
* alpha,alpha-Trehalose/Maltose is linked to A3780_03740 [malK]/A3780_15310 [malK]/A3780_26195 [malK] (relation type not given).
* Glutathione is linked to the complex of A3780_07260 [gsiA] + A3780_07275 [gsiD] + A3780_07270 [gsiC] + A3780_07265 [gsiB] (relation type not given).
* Nickel(2+) is linked to the complex of nikE + nikD + nikC + A3780_23450 [nikB] + A3780_23445 [nikA] (relation type not given).
* Phospholipid is linked to the complex of A3780_22120 [mlaF] + A3780_22115 [mlaE] + A3780_22105 [mlaC] + A3780_22110 [mlaD] + A3780_22100 [mlaB] (relation type not given).
* Vitamin B12 is linked to the complex of A3780_09495 [btuD] + A3780_09485 [btuC] + A3780_03020 [btuF] (relation type not given).
* Coelichelin/Fe-enterobactin is linked to the complex of A3780_05980 [fepB] + A3780_05970 [fepD] + A3780_05960 [fepC] + A3780_05965 [fepG] (relation type not given).
* Fe(III)hydroxamate is linked to the complex of A3780_02985 [fhuD]/A3780_11575 [fhuD] + A3780_02990 [fhuB]/A3780_11580 [fhuB] + A3780_02980 [fhuC] (relation type not given).
* Zinc cation is linked to the complex of znuC + znuB + znuA (relation type not given).
* L-Arabinose is linked to the complex of araG + araH + A3780_14000 [araF] (relation type not given).
* Methyl beta-D-galactoside is linked to the complex of A3780_15495 [mglA] + mglC + A3780_15500 [mglB] (relation type not given).
* D-Xylose is linked to the complex of A3780_23970 [xylG] + A3780_23975 [xylH] + xylF (relation type not given).
* AI-2/D-Ribose/D-Xylose is linked to the complex of A3780_00360 [rbsA]/A3780_24855 [rbsA] + rbsC/A3780_00355 [rbsC] + A3780_00350 [rbsB]/A3780_24865 [rbsB] (relation type not given).
* D-Galactofuranose is linked to the complex of A3780_01100 [ytfQ] + A3780_01105 [ytfR] + A3780_01110 [ytfT]/A3780_01115 [ytfT] (relation type not given).
* Cobalt ion is linked to the complex of A3780_14735 [cbiQ] + A3780_14745 [cbiM] + cbiO + A3780_14740 [cbiN] (relation type not given).
* Nickel is linked to the complex of A3780_14735 [cbiQ] + A3780_14745 [cbiM] + cbiO (relation type not given).
* D-Allose is linked to the complex of A3780_00385 [alsA] + A3780_00380 [alsC] + A3780_00390 [alsB] (relation type not given).
* D-Rhamnose is linked to the complex of A3780_25105 [rhaT] + A3780_25095 [rhaQ] + A3780_25100 [rhaP] + A3780_25110 [rhaS] (relation type not given).
* Erythritol is linked to the complex of A3780_05920 [eryE] + A3780_05915 [eryF] + A3780_05930 [eryG] (relation type not given).
* sn-Glycerol 3-phosphate is linked to the complex of ugpC/A3780_01870 [ugpC] + A3780_01880 [ugpE]/A3780_23170 [ugpE] + A3780_01885 [ugpA]/A3780_23175 [ugpA] + A3780_01865 [ugpB]/A3780_23180 [ugpB] (relation type not given).

Genes
* A3780_16790: thiosulfate transporter subunit [K02048]
* A3780_25215: sulfate transporter subunit [K23163]
* A3780_16785: sulfate/thiosulfate transporter subunit [K02046]
* cysW (A3780_16780): sulfate/thiosulfate transporter permease subunit [K02047]
* A3780_16775: sulfate/thiosulfate transporter subunit [K02045; EC 7.3.2.3]
* A3780_24415: ABC transporter substrate-binding protein [K15495]
* A3780_24420: sulfate ABC transporter permease [K15496]
* A3780_18815: nitrate/bicarbonate ABC transporter substrate-binding protein [K15576]
* A3780_18810: nitrate ABC transporter, permease protein [K15577]
* A3780_18805: nitrate ABC transporter ATP-binding protein [K15578; EC 7.3.2.4]
* A3780_00890: taurine ABC transporter substrate-binding protein [K15551]
* A3780_00895: taurine ABC transporter permease [K15552]
* A3780_00560: ABC transporter [K15553]
* A3780_07920: alkanesulfonate transporter substrate-binding subunit [K15553]
* A3780_16535: sulfonate ABC transporter substrate-binding protein [K15553]
* ssuC (A3780_07910): alkanesulfonate transporter permease subunit [K15554]
* A3780_16525: ABC transporter permease [K15554]
* ssuB (A3780_07905): aliphatic sulfonate ABC transporter ATP-binding protein [K15555; EC 7.6.2.14]
* A3780_16530: sulfonate ABC transporter ATP-binding protein [K15555; EC 7.6.2.14]
* modA (A3780_06845): molybdate ABC transporter substrate-binding protein [K02020]
* modB (A3780_06850): molybdate ABC transporter permease [K02018]
* modC (A3780_06855): molybdenum ABC transporter ATP-binding protein [K02017; EC 7.3.2.5]
* A3780_06835: molybdate ABC transporter ATP-binding protein ModF [K05776]
* A3780_11290: ABC transporter substrate-binding protein [K02012]
* A3780_18220: iron ABC transporter substrate-binding protein [K02012]
* A3780_20945: iron ABC transporter substrate-binding protein [K02012]
* A3780_11285: ABC transporter permease [K02011]
* A3780_18215: spermidine/putrescine ABC transporter permease [K02011]
* A3780_20940: iron ABC transporter permease [K02011]
* A3780_11295: ABC transporter substrate-binding protein [K02010; EC 7.2.2.7]
* A3780_18210: lipase [K02010; EC 7.2.2.7]
* A3780_20935: amino acid ABC transporter substrate-binding protein [K02010; EC 7.2.2.7]
* tbpA (A3780_02615): thiamine ABC transporter substrate-binding protein [K02064]
* thiP (A3780_02610): thiamine ABC transporter permease [K02063]
* thiQ (A3780_02605): thiamine ABC transporter ATP-binding protein [K02062; EC 7.6.2.15]
* potD (A3780_08955): spermidine/putrescine ABC transporter substrate-binding protein [K11069]
* potC (A3780_08960): spermidine/putrescine ABC transporter permease PotC [K11070]
* potB (A3780_08965): spermidine/putrescine ABC transporter permease [K11071]
* potA (A3780_08970): putrescine/spermidine ABC transporter ATP-binding protein [K11072; EC 7.6.2.11]
* A3780_07520: spermidine/putrescine ABC transporter substrate-binding protein PotF [K11073]
* A3780_07535: spermidine/putrescine ABC transporter permease [K11074]
* A3780_07530: spermidine/putrescine ABC transporter permease [K11075]
* potG (A3780_07525): putrescine transporter ATP-binding subunit [K11076; EC 7.6.2.16]
* A3780_16495: glycine/betaine ABC transporter substrate-binding protein [K02002]
* proX (A3780_18370): glycine betaine ABC transporter substrate-binding protein [K02002]
* A3780_16515: choline ABC transporter permease subunit [K02001]
* A3780_18365: proline/betaine ABC transporter permease ProW [K02001]
* A3780_16510: hypothetical protein [K02000; EC 7.6.2.9]
* A3780_18360: glycine betaine/L-proline ABC transporter ATP-binding protein [K02000; EC 7.6.2.9]
* A3780_10305: glycine/betaine ABC transporter substrate-binding protein [K05845]
* A3780_15380: osmoprotectant uptake system substrate-binding protein [K05845]
* A3780_21210: glycine/betaine ABC transporter substrate-binding protein [K05845]
* A3780_10300: choline ABC transporter permease [K05846]
* A3780_10310: glycine/betaine ABC transporter permease [K05846]
* A3780_15365: osmoprotectant uptake system permease [K05846]
* A3780_15375: osmoprotectant uptake system permease [K05846]
* A3780_21215: ABC transporter permease [K05846]
* A3780_21220: ABC transporter permease [K05846]
* A3780_10295: glycine/betaine ABC transporter ATP-binding protein [K05847; EC 7.6.2.9]
* A3780_15370: ATP-binding protein [K05847; EC 7.6.2.9]
* A3780_21225: glycine/betaine ABC transporter ATP-binding protein [K05847; EC 7.6.2.9]
* malE (A3780_26190): maltose ABC transporter substrate-binding protein MalE [K10108]
* malF (A3780_26185): maltose transporter [K10109]
* malG (A3780_26180): maltose transporter permease [K10110]
* A3780_03740: ABC transporter ATP-binding protein [K10111; EC 7.5.2.-]
* A3780_15310: sugar ABC transporter ATP-binding protein [K10111; EC 7.5.2.-]
* A3780_26195: maltose/maltodextrin transporter ATP-binding protein [K10111; EC 7.5.2.-]
* A3780_15305: cyclodextrin-binding protein [K15770]
* A3780_15300: sugar ABC transporter permease [K15771]
* A3780_15295: sugar ABC transporter permease [K15772]
* A3780_03750: ABC transporter substrate-binding protein [K10117]
* A3780_03755: hypothetical protein [K10118]
* A3780_03760: ABC transporter permease [K10119]
* A3780_19555: sugar ABC transporter substrate-binding protein [K10192]
* A3780_19540: sugar ABC transporter permease [K10193]
* A3780_19545: sugar ABC transporter permease [K10194]
* A3780_19550: sugar ABC transporter ATP-binding protein [K10195]
* A3780_22105: ABC transporter substrate-binding protein [K07323]
* A3780_22110: outer membrane lipid asymmetry maintenance protein MlaD [K02067]
* A3780_22115: ABC transporter permease [K02066]
* A3780_22100: phospholipid ABC transporter substrate-binding protein [K07122]
* A3780_22120: ABC transporter ATP-binding protein [K02065]
* A3780_00350: transcriptional regulator [K10439]
* A3780_24865: D-ribose ABC transporter substrate-binding protein [K10439]
* A3780_00355: ribose ABC transporter permease [K10440]
* rbsC (A3780_24860): ribose ABC transporter permease [K10440]
* A3780_00360: D-xylose ABC transporter ATP-binding protein [K10441; EC 7.5.2.7]
* A3780_24855: ribose ABC transporter ATP-binding protein RbsA [K10441; EC 7.5.2.7]
* A3780_24850: D-ribose pyranase [K06726; EC 5.4.99.62]
* A3780_14000: sugar ABC transporter substrate-binding protein [K10537]
* araH (A3780_13990): L-arabinose ABC transporter permease AraH [K10538]
* araG (A3780_13995): L-arabinose transporter ATP-binding protein [K10539; EC 7.5.2.12]
* A3780_01100: sugar ABC transporter substrate-binding protein [K23508]
* A3780_01110: sugar ABC transporter permease [K23509]
* A3780_01115: sugar ABC transporter permease YjfF [K23509]
* A3780_01105: sugar ABC transporter ATP-binding protein [K10820; EC 7.5.2.9]
* A3780_15500: galactose ABC transporter substrate-binding protein [K10540]
* mglC (A3780_15490): beta-methylgalactoside transporter permease [K10541]
* A3780_15495: sugar ABC transporter ATP-binding protein [K10542; EC 7.5.2.11]
* xylF (A3780_23965): D-xylose transporter subunit XylF [K10543]
* A3780_23975: sugar ABC transporter permease [K10544]
* A3780_23970: D-xylose ABC transporter ATP-binding protein [K10545; EC 7.5.2.10]
* A3780_00390: allose ABC transporter [K10549]
* A3780_00380: allose ABC transporter [K10550]
* A3780_00385: allose ABC transporter ATP-binding protein [K10551; EC 7.5.2.8]
* A3780_25110: rhamnose ABC transporter substrate-binding protein [K10559]
* A3780_25100: branched-chain amino acid ABC transporter permease [K10560]
* A3780_25095: branched-chain amino acid ABC transporter permease [K10561]
* A3780_25105: D-xylose ABC transporter ATP-binding protein [K10562; EC 7.5.2.-]
* A3780_05930: D-ribose ABC transporter substrate-binding protein [K17202]
* A3780_05915: sugar ABC transporter permease [K17203]
* A3780_05920: sugar ABC transporter ATP-binding protein [K17204]
* A3780_01865: ABC transporter substrate-binding protein [K05813]
* A3780_23180: sn-glycerol-3-phosphate ABC transporter substrate-binding protein [K05813]
* A3780_01885: sugar ABC transporter permease [K05814]
* A3780_23175: glycerol-3-phosphate transporter permease [K05814]
* A3780_01880: ABC transporter permease [K05815]
* A3780_23170: glycerol-3-phosphate transporter [K05815]
* A3780_01870: ABC transporter [K05816; EC 7.6.2.10]
* ugpC (A3780_23165): glycerol-3-phosphate transporter ATP-binding subunit [K05816; EC 7.6.2.10]
* A3780_20880: phosphate ABC transporter substrate-binding protein [K02040]
* A3780_24745: phosphate ABC transporter substrate-binding protein [K02040]
* pstC (A3780_24740): phosphate transporter permease subunit PstC [K02037]
* pstA (A3780_24735): phosphate transporter permease subunit PtsA [K02038]
* A3780_24730: phosphate ABC transporter ATP-binding protein [K02036; EC 7.3.2.1]
* A3780_18235: phosphonate ABC transporter substrate-binding protein [K02044]
* A3780_18240: phosphonate ABC transporter, permease protein PhnE [K02042]
* A3780_18245: phosphonate ABC transporter, permease protein PhnE [K02042]
* A3780_18230: phosphonate ABC transporter ATP-binding protein [K02041; EC 7.3.2.2]
* A3780_00615: ABC transporter substrate-binding protein [K10013]
* A3780_11815: ABC transporter substrate-binding protein [K10013]
* A3780_16040: histidine ABC transporter substrate-binding protein HisJ [K10013]
* A3780_16025: amino acid ABC transporter permease [K10015]
* A3780_16030: amino acid ABC transporter permease [K10016]
* A3780_16020: amino acid transporter [K10017; EC 7.4.2.1]
* A3780_16035: histidine ABC transporter substrate-binding protein HisJ [K10014]
* glnH (A3780_07120): glutamine ABC transporter substrate-bindnig protein [K10036]
* glnP (A3780_07115): glutamine ABC transporter permease [K10037]
* glnQ (A3780_07110): glutamine ABC transporter ATP-binding protein [K10038; EC 7.4.2.1]
* A3780_07560: arginine ABC transporter substrate-binding protein [K09996]
* A3780_07575: arginine ABC transporter substrate-binding protein [K09997]
* artM (A3780_07565): arginine transporter permease subunit ArtM [K09998]
* A3780_07570: arginine transporter permease subunit ArtQ [K09999]
* A3780_07580: arginine ABC transporter ATP-binding protein ArtP [K10000; EC 7.4.2.1]
* A3780_06430: amino acid transporter [K10001]
* A3780_06420: amino acid ABC transporter permease [K10002]
* A3780_06425: amino acid ABC transporter permease [K10003]
* artP (A3780_06415): arginine transporter ATP-binding subunit [K10004; EC 7.4.2.1]
* A3780_11120: amino acid ABC transporter substrate-binding protein [K09969]
* A3780_22405: amino acid ABC transporter substrate-binding protein [K09969]
* A3780_11125: amino acid ABC transporter permease [K09970]
* A3780_22410: amino acid ABC transporter permease [K09970]
* A3780_11130: amino acid ABC transporter permease [K09971]
* A3780_22415: amino acid ABC transporter permease [K09971]
* glnQ (A3780_11135): glutamine ABC transporter ATP-binding protein [K09972; EC 7.4.2.1]
* A3780_22420: ABC transporter ATP-binding protein [K09972; EC 7.4.2.1]
* A3780_00060: amino acid ABC transporter substrate-binding protein [K02424]
* A3780_14100: cystine transporter subunit [K02424]
* A3780_26320: amino acid ABC transporter substrate-binding protein [K02424]
* A3780_00070: cysteine ABC transporter permease [K10009]
* A3780_14090: amino acid ABC transporter permease [K10009]
* A3780_26330: cysteine ABC transporter permease [K10009]
* A3780_00065: ATP-binding protein [K10010; EC 7.4.2.1]
* A3780_14085: L-cystine ABC transporter ATP-binding protein YecC [K10010; EC 7.4.2.1]
* A3780_26325: ATP-binding protein [K10010; EC 7.4.2.1]
* A3780_00590: amino acid ABC transporter substrate-binding protein [K16957]
* A3780_00580: amino acid ABC transporter permease [K16958]
* A3780_00585: amino acid ABC transporter permease [K16959]
* A3780_00575: amino acid ABC transporter ATP-binding protein [K16960; EC 7.4.2.1]
* A3780_04090: branched-chain amino acid ABC transporter substrate-binding protein [K01999]
* A3780_09050: amino acid ABC transporter [K01999]
* A3780_23205: leucine ABC transporter subunit substrate-binding protein LivK [K01999]
* A3780_23215: leucine ABC transporter subunit substrate-binding protein LivK [K01999]
* A3780_04085: branched-chain amino acid ABC transporter permease [K01997]
* A3780_09055: ABC transporter permease [K01997]
* A3780_23200: branched-chain amino acid ABC transporter permease LivH [K01997]
* A3780_04080: branched-chain amino acid ABC transporter permease [K01998]
* A3780_09060: ABC transporter permease [K01998]
* livM (A3780_23195): high-affinity branched-chain amino acid ABC transporter permease LivM [K01998]
* livG (A3780_04075): high-affinity branched-chain amino acid ABC transporter ATP-binding protein LivG [K01995]
* A3780_09065: ABC transporter ATP-binding protein [K01995]
* livG (A3780_23190): high-affinity branched-chain amino acid ABC transporter ATP-binding protein LivG [K01995]
* A3780_04070: ABC transporter ATP-binding protein [K01996]
* A3780_09070: ABC transporter ATP-binding protein [K01996]
* livF (A3780_23185): ABC transporter ATP-binding protein [K01996]
* A3780_00545: metal ABC transporter substrate-binding protein [K02073]
* metQ (A3780_03205): DL-methionine transporter substrate-binding subunit [K02073]
* A3780_04785: metal ABC transporter substrate-binding protein [K02073]
* A3780_05190: metal ABC transporter substrate-binding protein [K02073]
* A3780_19595: methionine ABC transporter substrate-binding protein [K02073]
* A3780_21715: methionine-binding protein [K02073]
* A3780_00540: ABC transporter permease [K02072]
* A3780_03210: DL-methionine transporter permease subunit [K02072]
* A3780_04775: metal ABC transporter permease [K02072]
* A3780_05200: methionine ABC transporter permease [K02072]
* A3780_19600: methionine import system permease MetP [K02072]
* A3780_21705: methionine ABC transporter permease [K02072]
* A3780_00535: methionine ABC transporter ATP-binding protein [K02071]
* metN (A3780_03215): DL-methionine transporter ATP-binding subunit [K02071]
* A3780_05195: methionine ABC transporter ATP-binding protein [K02071]
* A3780_19605: methionine ABC transporter ATP-binding protein [K02071]
* A3780_21710: methionine ABC transporter ATP-binding protein [K02071]
* A3780_12810: urea ABC transporter substrate-binding protein [K11959]
* A3780_12805: urea ABC transporter permease subunit UrtB [K11960]
* A3780_12800: urea ABC transporter permease subunit UrtC [K11961]
* A3780_12795: ABC transporter ATP-binding protein [K11962]
* A3780_06940: ABC transporter ATP-binding protein [K11963]
* A3780_12790: ABC transporter ATP-binding protein [K11963]
* A3780_08050: oligopeptide ABC transporter substrate-binding protein OppA [K15580]
* A3780_12050: oligopeptide ABC transporter substrate-binding protein OppA [K15580]
* A3780_12365: oligopeptide ABC transporter substrate-binding protein OppA [K15580]
* oppB (A3780_12360): oligopeptide transporter permease [K15581]
* A3780_12355: peptide ABC transporter permease [K15582]
* oppD (A3780_12350): oligopeptide transporter ATP-binding component [K15583]
* A3780_12345: oligopeptide ABC transporter ATP-binding protein OppF [K10823]
* A3780_11485: peptide ABC transporter substrate-binding protein [K12368]
* A3780_11755: peptide ABC transporter substrate-binding protein [K12368]
* A3780_23825: peptide ABC transporter substrate-binding protein [K12368]
* A3780_23820: peptide transporter [K12369]
* A3780_23815: peptide transporter [K12370]
* dppD (A3780_23810): peptide ABC transporter ATP-binding protein [K12371]
* dppF (A3780_23805): dipeptide ABC transporter ATP-binding protein [K12372]
* A3780_12110: peptide ABC transporter substrate-binding protein SapA [K19226]
* A3780_12115: peptide ABC transporter permease [K19227]
* A3780_12120: peptide ABC transporter permease [K19228]
* A3780_12125: peptide ABC transporter ATP-binding protein [K19229]
* A3780_12130: peptide ABC transporter ATP-binding protein [K19230]
* A3780_23445: nickel ABC transporter substrate-binding protein [K15584]
* A3780_23450: nickel ABC transporter permease subunit NikB [K15585]
* nikC (A3780_23455): nickel ABC transporter permease subunit NikC [K15586]
* nikD (A3780_23460): nickel import ATP-binding protein NikD [K15587; EC 7.2.2.11]
* nikE (A3780_23465): nickel import ATP-binding protein NikE [K10824; EC 7.2.2.11]
* A3780_07265: glutathione ABC transporter substrate-binding protein [K13889]
* A3780_07270: glutathione ABC transporter permease GsiC [K13890]
* A3780_07275: glutathione ABC transporter permease [K13891]
* A3780_07260: glutathione ABC transporter ATP-binding protein GsiA [K13892]
* A3780_15610: antibiotic ABC transporter substrate-binding protein [K13893]
* A3780_15615: microcin ABC transporter permease [K13894]
* A3780_15620: microcin ABC transporter permease [K13895]
* A3780_15625: microcin ABC transporter ATP-binding protein [K13896]
* A3780_05980: Fe2+-enterobactin ABC transporter substrate-binding protein [K23185]
* A3780_05970: iron-enterobactin transporter [K23186]
* A3780_05965: iron-enterobactin transporter permease [K23187]
* A3780_05960: iron-enterobactin transporter ATP-binding protein [K23188; EC 7.2.2.17, 7.2.2.-]
* A3780_02985: iron-hydroxamate transporter substrate-binding subunit [K23227]
* A3780_11575: ABC transporter substrate-binding protein [K23227]
* A3780_02990: Fe3+-hydroxamate ABC transporter permease FhuB [K23228]
* A3780_11580: fecCD transport family protein [K23228]
* A3780_02980: iron-hydroxamate transporter ATP-binding subunit [K10829; EC 7.2.2.16]
* A3780_03020: vitamin B12 ABC transporter substrate-binding protein BtuF [K06858]
* A3780_09485: vitamin B12 ABC transporter permease BtuC [K06073]
* A3780_09495: vitamin B12-transporter ATPase [K06074; EC 7.6.2.8]
* znuA (A3780_13785): zinc ABC transporter substrate-binding protein [K09815]
* znuB (A3780_13795): high-affinity zinc transporter membrane component [K09816]
* znuC (A3780_13790): Mn2+/Zn2+ABC transporter ATP-binding protein [K09817; EC 7.2.2.20]
* A3780_14740: cobalt ABC transporter substrate-binding protein CbiN [K02009]
* A3780_14745: cobalamin biosynthesis protein CbiM [K02007]
* A3780_14735: cobalamin biosynthesis protein CbiQ [K02008]
* cbiO (A3780_14730): cobalt transporter ATP-binding subunit [K02006]
* A3780_08910: outer membrane-specific lipoprotein transporter subunit LolC [K09808]
* A3780_08920: lipoprotein transporter subunit LolE [K09808]
* lolD (A3780_08915): lipoprotein ABC transporter ATP-binding protein [K09810; EC 7.6.2.-]
* A3780_01365: lipopolysaccharide ABC transporter permease LptF [K07091]
* A3780_01370: lipopolysaccharide ABC transporter permease LptG [K11720]
* A3780_22150: ABC transporter ATP-binding protein [K06861; EC 7.5.2.5]
* ftsX (A3780_23235): cell division protein FtsX [K09811]
* A3780_23240: cell division ATP-binding protein FtsE [K09812]
* A3780_07810: lipid ABC transporter permease/ATP-binding protein [K11085; EC 7.5.2.6]
* A3780_04635: multidrug ABC transporter permease/ATP-binding protein [K18889]
* A3780_04640: multidrug ABC transporter permease/ATP-binding protein [K18890]
* A3780_11350: colicin V synthesis protein [K13409]
* A3780_19810: colicin V synthesis protein [K13409]
* A3780_07290: ABC transporter [K12541]
* A3780_07710: cysteine/glutathione ABC transporter ATP-binding protein/permease CydC [K16012]
* A3780_07715: cysteine/glutathione ABC transporter permease/ATP-binding protein CydD [K16013]
* A3780_07670: macrolide ABC transporter permease/ATP-binding protein MacB [K05685; EC 7.6.2.-]
* A3780_15695: multidrug ABC transporter permease/ATP-binding protein [K06159]
* A3780_11585: cyclic peptide transporter [K06160]
* A3780_10165: hypothetical protein [K02471]
